Glycerolipid metabolism in Parabacteroides sp. SN4 (metagenomic species pangenome msp_0264)
Subsystem of Gut microbiome atlas model msp_0264, a genome-scale metabolic model of Parabacteroides sp. SN4 (metagenomic species pangenome msp_0264). It holds 12 reactions.
The model file names no subsystems; reactions are grouped by the subsystem or pathway that their identifiers have in BiGG, VMH, KEGG or MetaCyc, so a group may be only a fragment of its pathway.

1. Glycerol:NAD+ oxidoreductase (rxn00762), EC 1.1.1.6
   NADH + H+ + Glycerone => NAD + Glycerol  (cytosol)

2. ATP:glycerol 3-phosphotransferase (rxn00615), EC 2.7.1.30
   ATP + Glycerol => ADP + Glycerol-3-phosphate  (cytosol)

3. acyl-CoA:sn-glycerol-3-phosphate 1-O-acyltransferase (rxn05901), EC 2.3.1.15
   Glycerol-3-phosphate + Acyl-CoA => CoA + 1-Acyl-sn-glycerol 3-phosphate  (cytosol)

4. 1-acylglycerol-3-phosphate O-acyltransferase (rxn06140), EC 2.3.1.51
   1-Acyl-sn-glycerol 3-phosphate + Acyl-CoA => CoA + 1,2-diacyl-sn-glycerol 3-phosphate  (cytosol)

5. Glycerol:NAD+ oxidoreductase (rxn00763), EC 1.1.1.1, 1.1.1.2, 1.1.1.21, 1.1.1.72
   NADH + H+ + D-Glyceraldehyde => NAD + Glycerol  (cytosol)

6. Glycerol:NADP+ oxidoreductase (rxn00765), EC 1.1.1.1, 1.1.1.2, 1.1.1.21, 1.1.1.72
   NADPH + H+ + D-Glyceraldehyde => NADP + Glycerol  (cytosol)

7. Phosphatidylglycerol:membrane-derived-oligosaccharide-D-glucose (rxn06850), EC 2.7.8.20
   Phosphatidylglycerol + Diglucosyl-diacylglycerol <=> 1,2-Diacyl-sn-glycerol + Glycerophosphoglycoglycerolipid  (cytosol)

8. ATP:1,2-diacylglycerol 3-phosphotransferase (rxn06139), EC 2.7.1.107
   ATP + 1,2-Diacyl-sn-glycerol => ADP + 1,2-diacyl-sn-glycerol 3-phosphate  (cytosol)

9. 1,2-Diacyl-sn-glycerol acylhydrolase (rxn06217), EC 3.1.1.3, 3.1.1.79
   H2O + 1,2-Diacyl-sn-glycerol => Carboxylic acid + H+ + Glyceride  (cytosol)

10. UDPglucose:1,2-diacylglycerol 3-D-glucosyltransferase (rxn06219), EC 2.4.1.157
   UDP-glucose + 1,2-Diacyl-sn-glycerol <=> UDP + Glcbeta1->3acyl2Gro  (cytosol)

11. UDP-sulfoquinovose:diacylglycerol alpha-D-sulfoquinovosyltransferase (rxn07172), EC 2.4.1.-
   UDP-6-sulfoquinovose + 1,2-Diacyl-sn-glycerol <=> UDP + SQDG  (cytosol)

12. Digalactosyl-diacylglycerol galactohydrolase (rxn11609), EC 3.2.1.22
   H2O + DGDG => Galactose + MGDG  (cytosol)